One subsystem of AGORA2 Scardovia inopinata F0304, a genome-scale metabolic model of Scardovia inopinata F0304, version 2.01: 18 reactions and 2 genes.

1. Hydrolysis of L-alanyl-L-aspartate, EC 3.4.11.23
   L-alanyl-L-aspartate + H2O ⇌ L-alanine + L-aspartate  (cytosol)
   Genes: g.2728.peg.1432 or g.2728.peg.146
   MetaNetX MNXR63966

2. Hydrolysis of L-alanyl-L-glutamine, EC 3.4.11.23
   L-alanyl-L-glutamine + H2O ⇌ L-alanine + L-glutamine  (cytosol)
   Genes: g.2728.peg.1432 or g.2728.peg.146
   MetaNetX MNXR63967

3. Hydrolysis of L-alanyl-L-glutamate, EC 3.4.11.23
   L-alanyl-L-glutamate + H2O ⇌ L-alanine + L-glutamate  (cytosol)
   Genes: g.2728.peg.1432 or g.2728.peg.146
   MetaNetX MNXR46338

4. Hydrolysis of L-alanylglycine, EC 3.4.11.23
   L-alanylglycine + H2O ⇌ L-alanine + Glycine  (cytosol)
   Genes: g.2728.peg.1432 or g.2728.peg.146
   MetaNetX MNXR63968

5. Hydrolysis of L-alanyl-L-histidine, EC 3.4.11.23
   L-alanyl-L-histidine + H2O ⇌ L-alanine + L-histidine  (cytosol)
   Genes: g.2728.peg.1432 or g.2728.peg.146
   MetaNetX MNXR63969

6. Hydrolysis of L-alanyl-L-leucine, EC 3.4.11.23
   L-alanyl-L-leucine + H2O ⇌ L-alanine + L-leucine  (cytosol)
   Genes: g.2728.peg.1432 or g.2728.peg.146
   MetaNetX MNXR14387

7. Hydrolysis of L-alanyl-L-threonine, EC 3.4.11.23
   L-alanyl-L-threonine + H2O ⇌ L-alanine + L-threonine  (cytosol)
   Genes: g.2728.peg.1432 or g.2728.peg.146
   MetaNetX MNXR80879

8. Hydrolysis of L-methionyl-L-alanine, EC 3.4.11.23
   H2O + L-methionyl-L-alanine ⇌ L-alanine + L-methionine  (cytosol)
   Genes: g.2728.peg.1432 or g.2728.peg.146
   MetaNetX MNXR80876

9. Hydrolysis of Glycyl-L-methionine, EC 3.4.11.23
   Glycyl-L-methionine + H2O ⇌ Glycine + L-methionine  (cytosol)
   Genes: g.2728.peg.1432 or g.2728.peg.146
   MetaNetX MNXR63965

10. Hydrolysis of Glycyl-L-asparagine, EC 3.4.11.23
   Glycyl-L-asparagine + H2O ⇌ L-asparagine + Glycine  (cytosol)
   Genes: g.2728.peg.1432 or g.2728.peg.146
   MetaNetX MNXR63971

11. Hydrolysis of Glycyl-L-aspartate, EC 3.4.11.23
   Glycyl-L-aspartate + H2O ⇌ L-aspartate + Glycine  (cytosol)
   Genes: g.2728.peg.1432 or g.2728.peg.146
   MetaNetX MNXR63975

12. Hydrolysis of Glycyl-L-glutamine, EC 3.4.11.23
   Glycyl-L-glutamine + H2O ⇌ L-glutamine + Glycine  (cytosol)
   Genes: g.2728.peg.1432 or g.2728.peg.146
   MetaNetX MNXR63972

13. Hydrolysis of Glycyl-L-glutamate, EC 3.4.11.23
   Glycyl-L-glutamate + H2O ⇌ L-glutamate + Glycine  (cytosol)
   Genes: g.2728.peg.1432 or g.2728.peg.146
   MetaNetX MNXR63973

14. Hydrolysis of Glycylleucine, EC 3.4.11.2
   Glycylleucine + H2O ⇌ Glycine + L-leucine  (cytosol)
   Genes: g.2728.peg.1432 or g.2728.peg.146
   MetaNetX MNXR100349

15. Hydrolysis of Glycylphenylalanine, EC 3.4.11.2
   Glycylphenylalanine + H2O ⇌ Glycine + L-phenylalanine  (cytosol)
   Genes: g.2728.peg.1432 or g.2728.peg.146
   MetaNetX MNXR100357

16. Hydrolysis of Prolylglycine, EC 3.4.13.18
   Glycylproline + H2O ⇌ Glycine + L-proline  (cytosol)
   Genes: g.2728.peg.1432 or g.2728.peg.146
   MetaNetX MNXR100360

17. Hydrolysis of Glycyl-L-tyrosine, EC 3.4.11.23
   Glycyl-L-tyrosine + H2O ⇌ Glycine + L-tyrosine  (cytosol)
   Genes: g.2728.peg.1432 or g.2728.peg.146
   MetaNetX MNXR29607

18. Gly-Cys aminopeptidase
   Gly-Cys + H2O → L-cysteine + Glycine  (cytosol)
   Genes: g.2728.peg.1432 or g.2728.peg.146
   MetaNetX MNXR29604

Genes: g.2728.peg.1432, g.2728.peg.146

Subsystem: Peptide metabolism